Lipoprotein biosynthesis (diacylglyceryl transfer) in Burkholderia latens

Class: Protein modification. Proteins placed by automatic annotation (unreviewed entries).

Member: phosphatidylglycerol--prolipoprotein diacylglyceryl transferase (EC 2.5.1.145). Genes: lgt (F7R21_21515, A0A6H9SLI4)
  L-cysteinyl-[prolipoprotein] + a 1,2-diacyl-sn-glycero-3-phospho-(1'-sn-glycerol) = an S-1,2-diacyl-sn-glyceryl-L-cysteinyl-[prolipoprotein] + sn-glycerol 1-phosphate + H(+) [RHEA:56712]
